Lrrc42
Organism: Rattus norvegicus (translated from human by orthology)
Identifier: Q4KM95
Protein name: Leucine-rich repeat-containing protein 42

Regulation collected from pathway and interaction resources:
- A6J4J4 acts on Lrrc42 [SPIKE; PMID 17525332]
- A0A0G2JSI8 regulates transcription of Lrrc42 [HTRIdb; PMID 20610535]
- E2f4 regulates transcription of Lrrc42 [HTRIdb; PMID 17531812]